AGORA2 Clostridium saccharolyticum WM1: Citric acid cycle
Organism: Clostridium saccharolyticum WM1
6 reactions and 5 genes.

1. fumarate reductase (FRD2), EC 1.3.99.1
   Fumarate + Menaquinol 8 => Menaquinone 8 + Succinate  (cytosol)

2. fumarate reductase (FRD3), EC 1.3.99.1
   2-Demethylmenaquinol 8 + Fumarate => 2-Demethylmenaquinone 8 + Succinate  (cytosol)

3. fumarate reductase (FRD7), EC 1.3.99.1
   Fumarate + Ubiquinol-8 => Ubiquinone-8 + Succinate  (cytosol)

4. Fumarase (FUM), EC 4.2.1.2
   Fumarate + Water <=> L-malate  (cytosol)
   Genes: CLOSA_RS00075 or CLOSA_RS00070

5. Oxaloacetate synthase, reversible (OAASr), EC 2.3.3.1, 2.3.3.3, 4.1.3.7
   Citrate + Coenzyme A + proton <=> Acetyl-CoA + Water + Oxaloacetate  (cytosol)
   Genes: CLOSA_RS21195 or CLOSA_RS10765

6. phosphoenolpyruvate carboxykinase (PPCKr), EC 4.1.1.49
   ATP + Oxaloacetate <=> ADP + Carbon dioxide + Phosphoenolpyruvate  (cytosol)
   Genes: CLOSA_RS11105

Genes: CLOSA_RS00075, CLOSA_RS00070, CLOSA_RS21195, CLOSA_RS10765, CLOSA_RS11105